Organism: Micromonospora deserti. Proteins placed by automatic annotation (unreviewed entries).

Sub-pathway: alpha-ribazole from 5,6-dimethylbenzimidazole
Step 1 of 2: nicotinate-nucleotide--dimethylbenzimidazole phosphoribosyltransferase (EC 2.4.2.21). Genes: cobT (C1I99_15955, A0A2W2CFC5)
  5,6-dimethylbenzimidazole + nicotinate beta-D-ribonucleotide = alpha-ribazole 5'-phosphate + nicotinate + H(+) [RHEA:11196]

Pathway: alpha-ribazole biosynthesis (nucleoside biosynthesis) in Micromonospora deserti.
